A KEGG organism pathway
Organism: Desulforamulus ferrireducens (Prokaryotes > Bacteria > Clostridia > Desulforamulus)
Derived from the reference map by orthology, which does not show that the pathway is active here.

Genes:
* B0537_02045: preprotein translocase subunit SecY [K03076]
* B0537_01875: preprotein translocase subunit SecE [K03073]
* B0537_15120: preprotein translocase subunit SecG [K03075]
* B0537_07940: protein-export membrane protein SecD [K03072]
* B0537_07945: protein-export membrane protein SecF [K03074]
* B0537_07930: preprotein translocase subunit YajC [K03210]
* B0537_00640: hypothetical protein [K03217]
* B0537_15310: preprotein translocase subunit SecA [K03070; EC 7.4.2.8]
* B0537_10225: signal recognition particle protein [K03106; EC 3.6.5.4]
* ffs (B0537_00975): signal recognition particle sRNA large type [K01983]
* B0537_10335: signal recognition particle-docking protein FtsY [K03110]
* B0537_05280: Sec-independent protein translocase TatA [K03116]
* B0537_14125: Sec-independent protein translocase TatA [K03116]
* B0537_05310: twin arginine-targeting protein translocase TatC [K03118]
* B0537_05795: signal peptidase I [K03100; EC 3.4.21.89]
* B0537_10190: signal peptidase I [K03100; EC 3.4.21.89]
* B0537_08035: signal peptidase II [K03101; EC 3.4.23.36]

This pathway is Protein export - Desulforamulus ferrireducens.
KEGG pathway dfg03060
Class: Genetic Information Processing > Folding, sorting and degradation

The protein export is the active transport of proteins from the cytoplasm to the exterior of the cell, or to the periplasmic compartment in Gram-negative bacteria. The sec dependent pathway is the general protein export system that transports newly synthesized proteins into or across the cell membrane. The translocation channel is formed from a conserved trimeric membrane protein complex, called the Sec61/SecY complex. The twin-arginine translocation (Tat) pathway is another protein transport system that transports folded proteins in bacteria, archaea, and chloroplasts. Many Tat systems comprise three functionally different membrane proteins, TatA, TatB, and TatC, but TatA and TatE seem to have overlapping functions, with TatA having by far the more important role.
